Pyruvate metabolism in Sulfurovum riftiae 1812E
Subsystem of EMBL GEMs Sulfurovum riftiae 1812E, a genome-scale metabolic model of Sulfurovum riftiae 1812E. It holds 6 reactions and 6 genes.
The model file names no subsystems; reactions are grouped by the subsystem or pathway that their identifiers have in BiGG, VMH, KEGG or MetaCyc, so a group may be only a fragment of its pathway.

1. Acetate kinase, EC 2.7.2.15
   Acetate + ATP <=> Acetyl phosphate + ADP  (cytosol)
   Genes: WP_067330360.1 or WP_067331276.1

2. Phosphotransacetylase, EC 2.3.1.8
   Acetyl-CoA + Phosphate <=> Acetyl phosphate + CoA  (cytosol)
   Genes: WP_067331274.1

3. Acetyl-CoA synthetase, EC 6.2.1.1
   Acetate + ATP + CoA => Acetyl-CoA + AMP + Diphosphate  (cytosol)
   Genes: WP_067330960.1 or WP_067332280.1

4. Alcohol dehydrogenase (ethanol), EC 1.1.1.71
   Ethanol + NAD+ <=> Acetaldehyde + H+ + NADH  (cytosol)
   Genes: WP_082792009.1

5. Lactate racemase, EC 5.1.2.1
   L-Lactate <=> D-Lactate  (cytosol)

6. Pyruvate synthase
   CoA + 2 Flavodoxin semi oxidized + Pyruvate => Acetyl-CoA + CO2 + 2 Flavodoxin reduced + H+  (cytosol)